Protoheme biosynthesis in Erythrobacter litoralis HTCC2594

Class: Porphyrin-containing compound metabolism. Proteins placed by automatic annotation (unreviewed entries).

Sub-pathway: protoheme from protoporphyrin-IX
Step 1 of 1: protoporphyrin ferrochelatase (EC 4.98.1.1); coproporphyrin ferrochelatase (EC 4.99.1.9). Genes: hemH (ELI_11315, Q2N7I6)
  heme b + 2 H(+) = protoporphyrin IX + Fe(2+) [RHEA:22584]
  Fe-coproporphyrin III + 2 H(+) = coproporphyrin III + Fe(2+) [RHEA:49572]
